One subsystem of Path2Models BMID000000140520, a genome-scale metabolic model of Medicago truncatula: 34 reactions and 64 genes.
The model assigns no subsystems; reactions are grouped by the KEGG pathway of their KEGG reaction, so a group may be only a fragment of its pathway. Arrows are two-way because the pipeline did not curate directions.

1. Succinate:ubiquinone oxidoreductase, EC 1.3.5.1
   succinate(2-) + Ubiquinone <-> Ubiquinol + fumarate(2-)  (intracellular)
   Genes: MTR_5g020050

2. (S)-malate hydro-lyase (fumarate-forming), EC 4.2.1.2
   H2O + fumarate(2-) <-> (S)-malate  (intracellular)
   Genes: MTR_1g087900

3. (S)-malate:NAD+ oxidoreductase, EC 1.1.1.299, 1.1.1.37, 1.1.1.38
   H(+) + NADH(2-) + oxaloacetate <-> NAD(+) + (S)-malate  (intracellular)
   Genes: MTR_1g043040 or MTR_4g092690 or MTR_5g014710 or MTR_8g005980

4. (S)-malate:NAD+ oxidoreductase (decarboxylating), EC 1.1.1.38, 1.1.1.39, 1.1.1.40, 4.1.1.3
   NAD(+) + (S)-malate <-> NADH(2-) + CO(2) + pyruvate  (intracellular)
   Genes: MTR_8g009500 or MTR_8g032040 or MTR_8g014390 or MTR_8g102620

5. pyruvate:thiamin diphosphate acetaldehydetransferase (decarboxylating), EC 1.2.4.1, 2.2.1.6, 4.1.1.1
   H(+) + H(+) + pyruvate + Thiamine diphosphate <-> CO(2) + 2-Hydroxyethyl-ThPP  (intracellular)
   Genes: MTR_2g015560 or MTR_4g017200 or MTR_7g069540 or MTR_3g076630 or MTR_5g036600 or MTR_7g005380 or MTR_8g062670 or MTR_2g013120 or MTR_3g099190 or MTR_8g088600 or MTR_2g034580 or MTR_4g121880 or MTR_8g018770

6. R03270, EC 1.2.4.1
   H(+) + [Dihydrolipoyllysine-residue acetyltransferase] S-acetyldihydrolipoyllysine + Thiamine diphosphate <-> 2-Hydroxyethyl-ThPP + Enzyme N6-(lipoyl)lysine  (intracellular)
   Genes: MTR_3g076630 or MTR_5g036600 or MTR_7g005380 or MTR_8g062670 or MTR_2g015560 or MTR_2g034580 or MTR_4g017200 or MTR_4g121880 or MTR_7g069540 or MTR_8g018770

7. enzyme N6-(dihydrolipoyl)lysine:NAD+ oxidoreductase, EC 1.8.1.4
   H(+) + NADH(2-) + Enzyme N6-(lipoyl)lysine <-> dihydrolipoylprotein + NAD(+)  (intracellular)
   Genes: MTR_2g034580 or MTR_4g121880 or MTR_2g006820 or MTR_5g093300 or MTR_7g023770 or MTR_3g096390 or MTR_4g021470 or MTR_2g015560 or MTR_3g076630 or MTR_4g017200 or MTR_5g036600 or MTR_7g005380 or MTR_7g069540 or MTR_8g018770 or MTR_8g062670

8. acetyl-CoA:enzyme N6-(dihydrolipoyl)lysine S-acetyltransferase, EC 2.3.1.12
   dihydrolipoylprotein + acetyl-CoA(4-) <-> CoA + [Dihydrolipoyllysine-residue acetyltransferase] S-acetyldihydrolipoyllysine  (intracellular)
   Genes: MTR_8g018770 or MTR_2g015560 or MTR_2g034580 or MTR_3g076630 or MTR_4g017200 or MTR_4g121880 or MTR_5g036600 or MTR_7g005380 or MTR_7g069540 or MTR_8g062670

9. Acetaldehyde:NAD+ oxidoreductase, EC 1.17.1.4, 1.2.1.18, 1.2.1.19, 1.2.1.21, 1.2.1.22, 1.2.1.24, 1.2.1.28, 1.2.1.3, 1.2.1.31, 1.2.1.32, 1.2.1.36, 1.2.1.39, 1.2.1.41, 1.2.1.46, 1.2.1.47, 1.2.1.48, 1.2.1.5, 1.2.1.69, 1.2.1.8, 1.5.1.12
   H2O + acetaldehyde + NAD(+) <-> 2 H(+) + NADH(2-) + acetate  (intracellular)
   Genes: MTR_2g042330 or MTR_2g097950 or MTR_3g088150 or MTR_4g107040 or MTR_8g076480 or MTR_8g094600

10. ATP:acetate adenylyltransferase, EC 6.2.1.1
   H(+) + acetate + ATP <-> diphosphate(3-) + acetyl AMP  (intracellular)
   Genes: MTR_7g084850

11. acetyl adenylate:CoA acetyltransferase, EC 6.2.1.1
   H(+) + AMP + acetyl-CoA(4-) <-> CoA + acetyl AMP  (intracellular)
   Genes: MTR_7g084850

12. ATP:pyruvate,phosphate phosphotransferase, EC 2.7.9.1
   pyruvate + ATP + phosphate <-> H(+) + diphosphate(3-) + AMP + phosphoenolpyruvate  (intracellular)
   Genes: MTR_4g118350

13. ATP:pyruvate 2-O-phosphotransferase, EC 2.7.1.40
   pyruvate + ATP <-> H(+) + ADP + phosphoenolpyruvate  (intracellular)
   Genes: MTR_1g061630 or MTR_1g099360 or MTR_4g083330 or MTR_4g083340 or MTR_5g014140 or MTR_7g100760 or MTR_4g104030

14. ATP:oxaloacetate carboxy-lyase (transphosphorylating;phosphoenolpyruvate-forming), EC 4.1.1.49
   CO(2) + ADP + phosphoenolpyruvate <-> ATP + oxaloacetate  (intracellular)
   Genes: MTR_5g030620 or MTR_1g094010 or MTR_2g076670 or MTR_2g092930 or MTR_4g079860

15. phosphate:oxaloacetate carboxy-lyase (adding phosphate;phosphoenolpyruvate-forming), EC 4.1.1.31
   H(+) + oxaloacetate + phosphate <-> CO(2) + H2O + phosphoenolpyruvate  (intracellular)
   Genes: MTR_1g094010 or MTR_2g076670 or MTR_2g092930 or MTR_4g079860 or MTR_5g030620

16. (S)-Malate:NADP+ oxidoreductase(oxaloacetate-decarboxylating), EC 1.1.1.38, 1.1.1.39, 1.1.1.40, 4.1.1.3
   CO(2) + pyruvate + NADPH <-> NADP(+) + (S)-malate  (intracellular)
   Genes: MTR_8g014390 or MTR_8g102620 or MTR_8g009500 or MTR_8g032040

17. (S)-malate:NADP+ oxidoreductase, EC 1.1.1.299, 1.1.1.82
   H(+) + oxaloacetate + NADPH <-> NADP(+) + (S)-malate  (intracellular)
   Genes: MTR_121s0001

18. acetyl-CoA:glyoxylate C-acetyltransferase (thioester-hydrolysing, carboxymethyl-forming), EC 2.3.3.9, 4.1.3.2
   H2O + acetyl-CoA(4-) + glyoxylate <-> H(+) + CoA + (S)-malate  (intracellular)
   Genes: MTR_077s0031

19. (S)-Lactate:oxaloacetate oxidoreductase, EC 1.1.99.7
   pyruvate + (S)-malate <-> (S)-lactate + oxaloacetate  (intracellular)
   Genes: MTR_4g101130 or MTR_5g012390

20. (S)-Lactate:NAD+ oxidoreductase, EC 1.1.1.27
   H(+) + NADH(2-) + pyruvate <-> (S)-lactate + NAD(+)  (intracellular)
   Genes: MTR_4g101130 or MTR_5g012390

21. (S)-Lactate:ferricytochrome-c 2-oxidoreductase, EC 1.1.2.3
   2 H(+) + pyruvate + 2 ferrocytochrome c <-> (S)-lactate + 2 ferricytochrome c  (intracellular)
   Genes: MTR_4g101130 or MTR_5g012390

22. GTP:oxaloacetate carboxy-lyase (adding GTP;phosphoenolpyruvate-forming), EC 4.1.1.32
   H(+) + oxaloacetate + GTP <-> CO(2) + GDP(2-) + phosphoenolpyruvate  (intracellular)
   Genes: MTR_1g094010 or MTR_2g076670 or MTR_2g092930 or MTR_4g079860 or MTR_5g030620

23. pyruvate:ferredoxin 2-oxidoreductase (CoA-acetylating), EC 1.2.7.-, 1.2.7.1
   H(+) + CO(2) + reduced ferredoxin + acetyl-CoA(4-) <-> CoA + oxidized ferredoxin + pyruvate  (intracellular)
   Genes: MTR_2g034580 or MTR_3g076630 or MTR_4g121880 or MTR_5g036600 or MTR_7g005380 or MTR_8g018770 or MTR_8g062670

24. NTP:pyruvate O2-phosphotransferase, EC 2.7.1.40
   pyruvate + ribonucleoside triphosphate <-> ribonucleoside diphosphate + phosphoenolpyruvate  (intracellular)
   Genes: MTR_1g061630 or MTR_1g099360 or MTR_4g083330 or MTR_4g083340 or MTR_5g014140 or MTR_7g100760

25. ITP:oxaloacetate carboxy-lyase (adding ITP; phosphoenolpyruvate-forming), EC 4.1.1.32, 4.1.1.49
   H(+) + CO(2) + phosphoenolpyruvate + IDP <-> ITP(3-) + oxaloacetate  (intracellular)
   Genes: MTR_1g094010 or MTR_2g076670 or MTR_2g092930 or MTR_4g079860 or MTR_5g030620

26. ATP:pyruvate,water phosphotransferase, EC 2.7.9.2
   H2O + pyruvate + ATP <-> 2 H(+) + AMP + phosphoenolpyruvate + phosphate  (intracellular)
   Genes: MTR_1g061630 or MTR_1g099360 or MTR_4g083330 or MTR_4g083340 or MTR_5g014140 or MTR_7g100760

27. Acetyl-CoA:formate C-acetyltransferase, EC 1.97.1.4, 2.3.1.54
   CoA + pyruvate <-> acetyl-CoA(4-) + formate  (intracellular)
   Genes: MTR_2g034580 or MTR_3g076630 or MTR_4g121880 or MTR_5g036600 or MTR_7g005380 or MTR_8g018770 or MTR_8g062670

28. Acetyl-CoA:acetyl-CoA C-acetyltransferase, EC 2.3.1.16, 2.3.1.9
   CoA + acetoacetyl-CoA(4-) <-> 2 acetyl-CoA(4-)  (intracellular)
   Genes: MTR_091s0012 or MTR_5g098310

29. acetyl-CoA:3-methyl-2-oxobutanoate C-acetyltransferase (thioester-hydrolysing, carboxymethyl-forming), EC 2.3.3.13, 4.1.3.12
   H2O + acetyl-CoA(4-) + 3-methyl-2-oxobutanoate <-> H(+) + CoA + (2S)-2-isopropylmalate(2-)  (intracellular)
   Genes: MTR_1g116500

30. Acetyl-CoA:carbon-dioxide ligase (ADP-forming), EC 6.4.1.2
   H(+) + malonyl-CoA(5-) + ADP + phosphate <-> acetyl-CoA(4-) + ATP + bicarbonate  (intracellular)
   Genes: MTR_146s0011 or MTR_4g050870 or MTR_6g015020 or MTR_7g013100 or MTR_7g080290 or MTR_8g101330

31. Acetate:CoA ligase (ADP-forming), EC 6.2.1.13
   CoA + acetate + ATP <-> acetyl-CoA(4-) + ADP + phosphate  (intracellular)
   Genes: MTR_7g084850

32. Acetaldehyde:NADP+ oxidoreductase, EC 1.2.1.3, 1.2.1.4, 1.2.1.5
   H2O + NADP(+) + acetaldehyde <-> 2 H(+) + acetate + NADPH  (intracellular)
   Genes: MTR_2g042330 or MTR_2g097950 or MTR_3g088150 or MTR_4g107040 or MTR_8g076480 or MTR_8g094600

33. (R)-S-Lactoylglutathione methylglyoxal-lyase (isomerizing), EC 4.4.1.5
   methylglyoxal + glutathione <-> (R)-S-lactoylglutathionate(1-)  (intracellular)
   Genes: MTR_4g132270 or MTR_8g102980

34. (R)-S-Lactoylglutathione hydrolase, EC 3.1.2.6
   H(+) + (R)-lactate + glutathione <-> (R)-S-lactoylglutathionate(1-) + H2O  (intracellular)
   Genes: MTR_5g068440

Subsystem: Pyruvate metabolism